Tryptophan metabolism - Thiobacillus denitrificans
KEGG pathway tbd00380
Organism: Thiobacillus denitrificans (Prokaryotes > Bacteria > Betaproteobacteria > Thiobacillus)
Genes are placed on KEGG's reference pathway by orthology. The organism may not use every step.
Class: Metabolism > Amino acid metabolism

[Reactions]
  3-Hydroxyanthranilate => Cinnavalininate. 2 3-Hydroxyanthranilate + 4 Oxygen <=> Cinnavalininate + 2 Superoxide + 2 Hydrogen peroxide + 2 H+ (R02670, EC 1.11.1.6). Catalysed by catalase: Tbd_2311.
  2-Oxoadipate => Glutaryl-CoA. 2-Oxoadipate + CoA + NAD+ <=> Glutaryl-CoA + CO2 + NADH + H+ (R01933, EC 1.2.1.-). Catalysed by dihydrolipoyl dehydrogenase: Tbd_0652; 2-oxoglutarate dehydrogenase E2 component (dihydrolipoamide succinyltransferase): Tbd_1189.
